XMP biosynthesis via de novo pathway in Virgisporangium aliadipatigenens

Class: Purine metabolism. Proteins placed by automatic annotation (unreviewed entries).

Sub-pathway: XMP from IMP
Step 1 of 1: IMP dehydrogenase (EC 1.1.1.205). Genes: guaB_1 (Val02_16360, A0A8J3YIR2)
  IMP + NAD(+) + H2O = XMP + NADH + H(+) [RHEA:11708]
